Pathway: Dioxin degradation - Methylobacterium nodulans
KEGG pathway mno00621
Organism: Methylobacterium nodulans (Prokaryotes > Bacteria > Alphaproteobacteria > Methylobacterium)
Genes are placed on KEGG's reference pathway by orthology. The organism may not use every step.
Class: Metabolism > Xenobiotics biodegradation and metabolism

[Reactions]
2-Hydroxy-2,4-pentadienoate => 4-Hydroxy-2-oxopentanoate. 2-Hydroxy-2,4-pentadienoate + H2O <=> 4-Hydroxy-2-oxopentanoate (R02601, EC 4.2.1.80). Catalysed by 2-keto-4-pentenoate hydratase: Mnod_0200, Mnod_0105.
2-Hydroxymuconate <=> gamma-Oxalocrotonate (R03966, EC 5.3.2.6). Catalysed by 4-oxalocrotonate tautomerase: Mnod_6731, Mnod_4689, Mnod_0818.
